Organism: Rattus norvegicus (translated from human by orthology)
Evidence: text mining, prediction, high-throughput screens or automatic expansion of pathway diagrams; not curated as such by hand

Text-mined or predicted regulation:
- Pink1 (Serine/threonine-protein kinase PINK1, mitochondrial) acts on [this gene product] [REACH; PMID 28017782]
- Tp53 (Cellular tumor antigen p53) induces transcription of [this gene product] [ExTRI; PMID 16946709]
- Transcription factors without a cited paper, each regulates transcription of [this gene product]: A0A8I5ZMQ8, Tfap2c [PAZAR, DoRothEA confidence D]; A6IXY6, Rad21, Yy1 [ENCODE-proximal]; Fos [JASPAR, PAZAR, DoRothEA confidence C]

Target: Rab13
Identifier: A0A0H2UHN5